# Phenylalanine, tyrosine and tryptophan biosynthesis - Streptomyces qaidamensis
KEGG pathway stsi00400
Organism: Streptomyces qaidamensis (Prokaryotes > Bacteria > Actinomycetota > Streptomyces)
Projected from a reference pathway through KEGG orthologs, so not all of it need apply to this organism.
Class: Metabolism > Amino acid metabolism

Tryptophan biosynthesis, chorismate => tryptophan (module M00023, complete in this genome):
1) Chorismate => Anthranilate. Chorismate + Ammonia <=> Anthranilate + Pyruvate + H2O (R00985, EC 4.1.3.27). Catalysed by anthranilate synthase component I: A4E84_10560, A4E84_32655; anthranilate synthase component II: A4E84_32660. Alternatively: Chorismate + L-Glutamine <=> Anthranilate + Pyruvate + L-Glutamate (R00986, EC 4.1.3.27). Catalysed by anthranilate synthase component I: A4E84_10560, A4E84_32655; anthranilate synthase component II: A4E84_32660.
2) Anthranilate <=> N-(5-Phospho-D-ribosyl)anthranilate. N-(5-Phospho-D-ribosyl)anthranilate + Diphosphate <=> Anthranilate + 5-Phospho-alpha-D-ribose 1-diphosphate (R01073, EC 2.4.2.18). Catalysed by anthranilate phosphoribosyltransferase: A4E84_11095, A4E84_32670.
3) N-(5-Phospho-D-ribosyl)anthranilate <=> 1-(2-Carboxyphenylamino)-1-deoxy-D-ribulose 5-phosphate (R03509, EC 5.3.1.24). Catalysed by phosphoribosyl isomerase A: A4E84_10585.
4) 1-(2-Carboxyphenylamino)-1-deoxy-D-ribulose 5-phosphate <=> Indoleglycerol phosphate. 1-(2-Carboxyphenylamino)-1-deoxy-D-ribulose 5-phosphate <=> Indoleglycerol phosphate + CO2 + H2O (R03508, EC 4.1.1.48). Catalysed by indole-3-glycerol phosphate synthase: A4E84_10540, A4E84_32850.
5) Indoleglycerol phosphate <=> L-Tryptophan. L-Serine + Indoleglycerol phosphate <=> L-Tryptophan + D-Glyceraldehyde 3-phosphate + H2O (R02722, EC 4.2.1.20). Catalysed by tryptophan synthase alpha chain: A4E84_10530; tryptophan synthase beta chain: A4E84_10535; tryptophan synthase beta chain: A4E84_01225.

Shikimate pathway, phosphoenolpyruvate + erythrose-4P => chorismate (module M00022, partly present):
1) Phosphoenolpyruvate + D-Erythrose 4-phosphate => 2-Dehydro-3-deoxy-D-arabino-heptonate 7-phosphate. Phosphoenolpyruvate + D-Erythrose 4-phosphate + H2O <=> 2-Dehydro-3-deoxy-D-arabino-heptonate 7-phosphate + Orthophosphate (R01826, EC 2.5.1.54). Catalysed by 3-deoxy-7-phosphoheptulonate synthase: A4E84_10930.
2) 2-Dehydro-3-deoxy-D-arabino-heptonate 7-phosphate => 3-Dehydroquinate. 2-Dehydro-3-deoxy-D-arabino-heptonate 7-phosphate <=> 3-Dehydroquinate + Orthophosphate (R03083, EC 4.2.3.4). Catalysed by 3-dehydroquinate synthase: A4E84_07320.
3) 3-Dehydroquinate <=> 3-Dehydroshikimate. 3-Dehydroquinate <=> 3-Dehydroshikimate + H2O (R03084, EC 4.2.1.10). Catalysed by 3-dehydroquinate dehydratase II: A4E84_10020.
4) 3-Dehydroshikimate <=> Shikimate. Reaction R02413. No gene is listed for this step.
5) Shikimate => Shikimate 3-phosphate. ATP + Shikimate <=> ADP + Shikimate 3-phosphate (R02412, EC 2.7.1.71). Catalysed by shikimate kinase: A4E84_07325.
6) Shikimate 3-phosphate <=> 5-O-(1-Carboxyvinyl)-3-phosphoshikimate. Phosphoenolpyruvate + Shikimate 3-phosphate <=> Orthophosphate + 5-O-(1-Carboxyvinyl)-3-phosphoshikimate (R03460, EC 2.5.1.19). Catalysed by 3-phosphoshikimate 1-carboxyvinyltransferase: A4E84_26760.
7) 5-O-(1-Carboxyvinyl)-3-phosphoshikimate => Chorismate. 5-O-(1-Carboxyvinyl)-3-phosphoshikimate <=> Chorismate + Orthophosphate (R01714, EC 4.2.3.5). Catalysed by chorismate synthase: A4E84_07330.

Phenylalanine biosynthesis, chorismate => phenylpyruvate => phenylalanine (module M00024, partly present):
1) Chorismate <=> Prephenate (R01715, EC 5.4.99.5). Catalysed by chorismate mutase: A4E84_10425; chorismate mutase: A4E84_05580, A4E84_24695; chorismate mutase: A4E84_08875.
2) Prephenate => Phenylpyruvate. Prephenate <=> Phenylpyruvate + H2O + CO2 (R01373, EC 4.2.1.51). Catalysed by prephenate dehydratase: A4E84_19710.
3) Phenylpyruvate <=> L-Phenylalanine. L-Phenylalanine + 2-Oxoglutarate <=> Phenylpyruvate + L-Glutamate (R00694, EC 2.6.1.1, 2.6.1.9). Catalysed by aspartate aminotransferase: A4E84_24115; histidinol-phosphate aminotransferase: A4E84_09380, A4E84_10600, A4E84_19800, A4E84_32760.

Tyrosine biosynthesis, chorismate => HPP => tyrosine (module M00025, partly present):
1) Chorismate <=> Prephenate. Reaction R01715 (A4E84_10425, A4E84_05580, A4E84_24695, A4E84_08875), as in step 1 of module M00024.
2) Prephenate <=> 3-(4-Hydroxyphenyl)pyruvate. Prephenate + NAD+ <=> 3-(4-Hydroxyphenyl)pyruvate + CO2 + NADH + H+ (R01728, EC 1.3.1.12). Catalysed by prephenate dehydrogenase: A4E84_08870.
3) 3-(4-Hydroxyphenyl)pyruvate <=> L-Tyrosine. L-Tyrosine + 2-Oxoglutarate <=> 3-(4-Hydroxyphenyl)pyruvate + L-Glutamate (R00734, EC 2.6.1.1, 2.6.1.9). Catalysed by aspartate aminotransferase: A4E84_24115; histidinol-phosphate aminotransferase: A4E84_09380, A4E84_10600, A4E84_19800, A4E84_32760.

Further reactions:
- L-Arogenate => L-Phenylalanine. L-Arogenate <=> L-Phenylalanine + H2O + CO2 (R00691, EC 4.2.1.51). Catalysed by prephenate dehydratase: A4E84_19710.
- 3-Dehydroshikimate => 3,4-Dihydroxybenzoate. 3-Dehydroshikimate <=> 3,4-Dihydroxybenzoate + H2O (R01627, EC 4.2.1.118). Catalysed by 3-dehydroshikimate dehydratase: A4E84_34065.
- Shikimate <=> 3-Dehydroshikimate. Shikimate + NAD+ <=> 3-Dehydroshikimate + NADH + H+ (R06847, EC 1.1.1.24). Catalysed by quinate/shikimate dehydrogenase (NAD+): A4E84_34060.
- Indoleglycerol phosphate <=> Indole. Indoleglycerol phosphate <=> Indole + D-Glyceraldehyde 3-phosphate (R02340, EC 4.2.1.20). Catalysed by tryptophan synthase alpha chain: A4E84_10530; tryptophan synthase beta chain: A4E84_10535; tryptophan synthase beta chain: A4E84_01225.
- Indole => L-Tryptophan. L-Serine + Indole <=> L-Tryptophan + H2O (R00674, EC 4.2.1.20). Catalysed by tryptophan synthase alpha chain: A4E84_10530; tryptophan synthase beta chain: A4E84_10535; tryptophan synthase beta chain: A4E84_01225.
- Quinate <=> 3-Dehydroquinate. Quinate + NAD+ <=> 3-Dehydroquinate + NADH + H+ (R01872, EC 1.1.1.24). Catalysed by quinate/shikimate dehydrogenase (NAD+): A4E84_34060.

Modules complete in this genome:
- Tryptophan biosynthesis, chorismate => tryptophan (M00023)
